UDP-alpha-D-xylose biosynthesis in Pedobacter hartonius

Class: Nucleotide-sugar biosynthesis. Proteins placed by automatic annotation (unreviewed entries).

Other members. Genes: SAMN05443550_105323 (A0A1H4EAH3)
